# Secondary metabolism > terpenoids > methylerythritol phosphate (MEP) pathway > 4-hydroxy-3-methylbut-2-enyl diphosphate reductase

Organism: Lupinus albus
Source: MapMan bin assignment (PLAZA 5.0)

Genes assigned to this bin (3):
- Lalb_Chr03g0025841
- Lalb_Chr01g0002771
- Lalb_Chr19g0138541

Identifier: 9.1.2.8
Parent bin: Secondary metabolism > terpenoids > methylerythritol phosphate (MEP) pathway
